EMBL GEMs Cobetia crustatorum JO1: Reactions with no subsystem
Organism: Cobetia crustatorum JO1
15 reactions and 10 genes.

reaction | equation | compartment | EC | gene rule | PMID
ALAD_syn: L-alanine dehydrogenase | H+ + Nicotinamide adenine dinucleotide - reduced + Ammonium + Pyruvate => L-Alanine + H2O + Nicotinamide adenine dinucleotide | cytosol | 1.4.1.1 | WP_024951229.1 | -
Growth: Biomass reaction | 0.000215957 10-Formyltetrahydrofolate + 0.497466 L-Alanine + 0.000215957 S-Adenosyl-L-methionine + 0.286451 L-Arginine + 0.233442 L-Asparagine + 0.233442 L-Aspartate + 52.4155 ATP + 0.00504062 Calcium + 0.00504062 Chloride + 0.000557809 Coenzyme A + 9.68419e-05 Co2+ + 0.129292 CTP + 0.000686609 Cu2+ + 0.0886878 L-Cysteine + 0.0253397 DATP + 0.0261638 DCTP + 0.0261638 DGTP + 0.0253397 DTTP + 0.000215957 Flavin adenine dinucleotide oxidized + 0.00650293 Fe2+ + 0.00756142 Fe3+ + 0.254849 L-Glutamine + 0.254849 L-Glutamate + 0.59329 Glycine + 0.208303 GTP + 47.0666 H2O + 0.0917461 L-Histidine + 0.281354 L-Isoleucine + 0.189029 Potassium + 0.436303 L-Leucine + 0.332324 L-Lysine + 0.148832 L-Methionine + 0.00840103 Magnesium + 0.000215957 5,10-Methylenetetrahydrofolate + 0.000669178 Mn2+ + 9.68419e-05 Menaquinol 8 + 0.00177318 Nicotinamide adenine dinucleotide + 0.000432883 Nicotinamide adenine dinucleotide phosphate + 0.179414 L-Phenylalanine + 0.214074 L-Proline + 0.000215957 Pyridoxal 5'-phosphate + 0.000215957 Riboflavin + 0.208977 L-Serine + 0.004201 Sulfate + 0.000215957 5,6,7,8-Tetrahydrofolate + 0.000215957 Thiamine diphosphate + 0.245675 L-Threonine + 0.0550478 L-Tryptophan + 0.133541 L-Tyrosine + 0.0968419 Undecaprenyl-diphospho-N-acetylmuramoyl-(N-acetylglucosamine)-L-ala-D-glu-meso-2,6-diaminopimeloyl-D-ala-D-ala + 0.139553 UTP + 0.409798 L-Valine + 0.000330231 Zinc => 52.2462 ADP + 52.2462 H+ + 52.242 Phosphate + 0.749462 Diphosphate | cytosol | - | - | -
ALCD3: Alcohol dehydrogenase (propanol) | Nicotinamide adenine dinucleotide + 1-Propanol <=> H+ + Nicotinamide adenine dinucleotide - reduced + Propanal | cytosol | 1.1.1.202 | WP_024953246.1 | -
CYSS2 | O-Acetyl-L-serine + Thiosulfate => Acetate + S-Sulfo-L-cysteine | cytosol | 2.5.1.47 | WP_051510982.1 | -
ECOAH5_2: 3 hydroxyacyl CoA dehydratase  3 hydroxydodecanoyl CoA | (S)-3-Hydroxydodecanoyl-CoA <=> H2O + Trans Dodec 2 enoyl CoA | cytosol | - | WP_024951888.1 | -
FLDO: NAD(P)H-flavin oxidoreductase | Reduced FMN + Nicotinamide adenine dinucleotide phosphate => FMN + H+ + Nicotinamide adenine dinucleotide phosphate - reduced | cytosol | 1.5.1.39 | - | -
GRXR: Glutaredoxin reductase | Glutaredoxin (oxidized) + 2 Reduced glutathione => Glutaredoxin (reduced) + Oxidized glutathione | cytosol | 1.8.4.2 | WP_024951651.1 or WP_024952553.1 or WP_024952741.1 | -
KAT2: 3-ketoacyl-CoA thiolase | 3-Oxohexanoyl-CoA + Coenzyme A => Acetyl-CoA + Butanoyl-CoA | cytosol | 2.3.1.9 | WP_024951414.1 or WP_024952404.1 | -
HMGCOASi: Hydroxymethylglutaryl CoA synthase (ir) | Acetoacetyl-CoA + Acetyl-CoA + H2O => Coenzyme A + H+ + Hydroxymethylglutaryl CoA | cytosol | 2.3.3.10 | - | -
KAT3: 3-ketoacyl-CoA thiolase | 3-Oxooctanoyl-CoA + Coenzyme A => Acetyl-CoA + Hexanoyl-CoA (n-C6:0CoA) | cytosol | 2.3.1.9 | WP_024951414.1 | -
KAT4: 3-ketoacyl-CoA thiolase | 3-Oxodecanoyl-CoA + Coenzyme A => Acetyl-CoA + Octanoyl-CoA (n-C8:0CoA) | cytosol | 2.3.1.9 | WP_024951414.1 | -
KAT5: 3-ketoacyl-CoA thiolase | 3-Oxododecanoyl-CoA + Coenzyme A => Acetyl-CoA + Decanoyl-CoA (n-C10:0CoA) | cytosol | 2.3.1.9 | WP_024951414.1 | -
KAT6: 3-ketoacyl-CoA thiolase | 3-Oxotetradecanoyl-CoA + Coenzyme A => Acetyl-CoA + Dodecanoyl-CoA (n-C12:0CoA) | cytosol | 2.3.1.9 | WP_024951414.1 | -
KAT7: 3-ketoacyl-CoA thiolase | 3-Oxohexadecanoyl-CoA + Coenzyme A => Acetyl-CoA + Tetradecanoyl-CoA (n-C14:0CoA) | cytosol | 2.3.1.9 | WP_024951414.1 | -
SDPTAi: Succinyldiaminopimelate transaminase | L-Glutamate + N-Succinyl-2-L-amino-6-oxoheptanedioate => 2-Oxoglutarate + N-Succinyl-LL-2,6-diaminoheptanedioate | cytosol | 2.6.1.17 | WP_024951611.1 | -